A KEGG organism pathway
Organism: Hydrogenimonas cancrithermarum (Prokaryotes > Bacteria > Campylobacterota > Hydrogenimonas)
Genes are placed on KEGG's reference pathway by orthology. The organism may not use every step.

## Reaction sequence 1
1) IMP => Xanthosine 5'-phosphate. IMP + NAD+ + H2O <=> Xanthosine 5'-phosphate + NADH + H+ (R01130, EC 1.1.1.205). Catalysed by IMP dehydrogenase: guaB (HCR_21040).
2) Xanthosine 5'-phosphate => GMP. ATP + Xanthosine 5'-phosphate + Ammonia <=> AMP + Diphosphate + GMP (R01230, EC 6.3.5.2). Catalysed by GMP synthase (glutamine-hydrolysing): guaA (HCR_18300). Alternatively: ATP + Xanthosine 5'-phosphate + L-Glutamine + H2O <=> AMP + Diphosphate + GMP + L-Glutamate (R01231, EC 6.3.5.2). Catalysed by GMP synthase (glutamine-hydrolysing): guaA.
3) GMP <=> GDP. ATP + GMP <=> ADP + GDP (R00332, EC 2.7.4.8). Catalysed by guanylate kinase: gmk (HCR_10360).
4) GDP <=> GTP. ATP + GDP <=> ADP + GTP (R00330, EC 2.7.4.6). Catalysed by nucleoside-diphosphate kinase: ndk (HCR_08860).

## Reaction sequence 2
1) IMP => N6-(1,2-Dicarboxyethyl)-AMP. GTP + IMP + L-Aspartate <=> GDP + Orthophosphate + N6-(1,2-Dicarboxyethyl)-AMP (R01135, EC 6.3.4.4). Catalysed by adenylosuccinate synthase: purA_1 (HCR_11320), purA_2 (HCR_12490).
2) N6-(1,2-Dicarboxyethyl)-AMP => AMP. N6-(1,2-Dicarboxyethyl)-AMP <=> Fumarate + AMP (R01083, EC 4.3.2.2). Catalysed by adenylosuccinate lyase: purB (HCR_14430).
3) AMP <=> ADP. ATP + AMP <=> 2 ADP (R00127, EC 2.7.4.3). Catalysed by adenylate kinase: adk (HCR_22180).
4) ADP <=> ATP. ATP + NDP <=> ADP + Nucleoside triphosphate (R00331, EC 2.7.4.6). Catalysed by nucleoside-diphosphate kinase: ndk.

## Reaction sequence 3
1) ADP => dADP. dADP + Thioredoxin disulfide + H2O <=> Thioredoxin + ADP (R02017, EC 1.17.4.1). Catalysed by ribonucleoside-diphosphate reductase alpha chain: nrdA (HCR_14420); ribonucleoside-diphosphate reductase beta chain: nrdB (HCR_14410).
2) dADP <=> dATP. ATP + dADP <=> ADP + dATP (R01137, EC 2.7.4.6). Catalysed by nucleoside-diphosphate kinase: ndk.
3) New starting compound: GDP => dGDP. dGDP + Thioredoxin disulfide + H2O <=> GDP + Thioredoxin (R02019, EC 1.17.4.1). Catalysed by ribonucleoside-diphosphate reductase alpha chain: nrdA; ribonucleoside-diphosphate reductase beta chain: nrdB.
4) dGDP <=> dGTP. ATP + dGDP <=> ADP + dGTP (R01857, EC 2.7.4.6). Catalysed by nucleoside-diphosphate kinase: ndk.
5) New starting compound: CDP => dCDP. dCDP + Thioredoxin disulfide + H2O <=> Thioredoxin + CDP (R02024, EC 1.17.4.1). Catalysed by ribonucleoside-diphosphate reductase alpha chain: nrdA; ribonucleoside-diphosphate reductase beta chain: nrdB.
6) dCDP => dCTP. ATP + dCDP <=> ADP + dCTP (R02326, EC 2.7.4.6). Catalysed by nucleoside-diphosphate kinase: ndk.
7) New starting compound: UDP => dUDP. dUDP + Thioredoxin disulfide + H2O <=> Thioredoxin + UDP (R02018, EC 1.17.4.1). Catalysed by ribonucleoside-diphosphate reductase alpha chain: nrdA; ribonucleoside-diphosphate reductase beta chain: nrdB.
8) dUDP => dUTP. ATP + dUDP <=> ADP + dUTP (R02331, EC 2.7.4.6). Catalysed by nucleoside-diphosphate kinase: ndk.

## Reaction sequence 4 (genes listed for only part of it)
1) 5-Phospho-alpha-D-ribose 1-diphosphate + L-Glutamine => 5-Phosphoribosylamine. 5-Phosphoribosylamine + Diphosphate + L-Glutamate <=> L-Glutamine + 5-Phospho-alpha-D-ribose 1-diphosphate + H2O (R01072, EC 2.4.2.14). Catalysed by amidophosphoribosyltransferase: purF (HCR_10650).
2) 5-Phosphoribosylamine => 5'-Phosphoribosylglycinamide. ATP + 5-Phosphoribosylamine + Glycine <=> ADP + Orthophosphate + 5'-Phosphoribosylglycinamide (R04144, EC 6.3.4.13). Catalysed by phosphoribosylamine---glycine ligase: purD (HCR_18320).
3) 5'-Phosphoribosylglycinamide => 5'-Phosphoribosyl-N-formylglycinamide. 10-Formyltetrahydrofolate + 5'-Phosphoribosylglycinamide <=> Tetrahydrofolate + 5'-Phosphoribosyl-N-formylglycinamide (R04325, EC 2.1.2.2). Catalysed by phosphoribosylglycinamide formyltransferase 1: purN (HCR_15050). Alternatively: Formate + ATP + 5'-Phosphoribosylglycinamide <=> ADP + Orthophosphate + 5'-Phosphoribosyl-N-formylglycinamide (R06974, EC 6.3.1.21). Catalysed by phosphoribosylglycinamide formyltransferase 2: HCR_15090.
4) 5'-Phosphoribosyl-N-formylglycinamide => 2-(Formamido)-N1-(5'-phosphoribosyl)acetamidine. ATP + 5'-Phosphoribosyl-N-formylglycinamide + L-Glutamine + H2O <=> ADP + Orthophosphate + 2-(Formamido)-N1-(5'-phosphoribosyl)acetamidine + L-Glutamate (R04463, EC 6.3.5.3). Catalysed by phosphoribosylformylglycinamidine synthase subunit PurS: purS (HCR_03800); phosphoribosylformylglycinamidine synthase subunit PurQ / glutaminase: purQ (HCR_03810); phosphoribosylformylglycinamidine synthase subunit PurL: purL (HCR_03610).
5) 2-(Formamido)-N1-(5'-phosphoribosyl)acetamidine => Aminoimidazole ribotide. ATP + 2-(Formamido)-N1-(5'-phosphoribosyl)acetamidine <=> ADP + Orthophosphate + Aminoimidazole ribotide (R04208, EC 6.3.3.1). Catalysed by phosphoribosylformylglycinamidine cyclo-ligase: purM (HCR_14600).
6) Aminoimidazole ribotide => 5-Carboxyamino-1-(5-phospho-D-ribosyl)imidazole. Reaction R07404. No gene is listed for this step.
7) 5-Carboxyamino-1-(5-phospho-D-ribosyl)imidazole <=> 1-(5-Phospho-D-ribosyl)-5-amino-4-imidazolecarboxylate (R07405, EC 5.4.99.18). Catalysed by 5-(carboxyamino)imidazole ribonucleotide mutase: purE (HCR_16590).
8) 1-(5-Phospho-D-ribosyl)-5-amino-4-imidazolecarboxylate <=> 1-(5'-Phosphoribosyl)-5-amino-4-(N-succinocarboxamide)-imidazole. ATP + 1-(5-Phospho-D-ribosyl)-5-amino-4-imidazolecarboxylate + L-Aspartate <=> ADP + Orthophosphate + 1-(5'-Phosphoribosyl)-5-amino-4-(N-succinocarboxamide)-imidazole (R04591, EC 6.3.2.6). Catalysed by phosphoribosylaminoimidazole-succinocarboxamide synthase: purC (HCR_03790).
9) 1-(5'-Phosphoribosyl)-5-amino-4-(N-succinocarboxamide)-imidazole <=> 1-(5'-Phosphoribosyl)-5-amino-4-imidazolecarboxamide. 1-(5'-Phosphoribosyl)-5-amino-4-(N-succinocarboxamide)-imidazole <=> Fumarate + 1-(5'-Phosphoribosyl)-5-amino-4-imidazolecarboxamide (R04559, EC 4.3.2.2). Catalysed by adenylosuccinate lyase: purB.
10) 1-(5'-Phosphoribosyl)-5-amino-4-imidazolecarboxamide => 1-(5'-Phosphoribosyl)-5-formamido-4-imidazolecarboxamide. 10-Formyltetrahydrofolate + 1-(5'-Phosphoribosyl)-5-amino-4-imidazolecarboxamide <=> Tetrahydrofolate + 1-(5'-Phosphoribosyl)-5-formamido-4-imidazolecarboxamide (R04560, EC 2.1.2.3). Catalysed by phosphoribosylaminoimidazolecarboxamide formyltransferase / IMP cyclohydrolase: purH (HCR_03600).
11) 1-(5'-Phosphoribosyl)-5-formamido-4-imidazolecarboxamide <=> IMP. IMP + H2O <=> 1-(5'-Phosphoribosyl)-5-formamido-4-imidazolecarboxamide (R01127, EC 3.5.4.10). Catalysed by phosphoribosylaminoimidazolecarboxamide formyltransferase / IMP cyclohydrolase: purH.

## Reaction sequence 5 (genes listed for only part of it)
1) AMP => IMP. Reaction R00181. No gene is listed for this step.
2) IMP => Inosine. IMP + H2O <=> Inosine + Orthophosphate (R01126, EC 3.1.3.5). Catalysed by 5'/3'-nucleotidase: surE (HCR_19020).
3) From the substrate of step 1: AMP => Adenosine. AMP + H2O <=> Adenosine + Orthophosphate (R00183, EC 3.1.3.5). Catalysed by 5'/3'-nucleotidase: surE.
4) Adenosine => Inosine. Adenosine + H2O <=> Inosine + Ammonia (R01560, EC 3.5.4.4). Catalysed by purine-nucleoside/S-methyl-5'-thioadenosine phosphorylase / adenosine deaminase: yfiH (HCR_14540).
5) Inosine <=> Hypoxanthine. Inosine + Orthophosphate <=> Hypoxanthine + alpha-D-Ribose 1-phosphate (R01863, EC 2.4.2.1). Catalysed by purine-nucleoside/S-methyl-5'-thioadenosine phosphorylase / adenosine deaminase: yfiH.
6) Hypoxanthine => Xanthine. Reaction R01768 or R01769. No gene is listed for this step.
7) Xanthine => Urate. Reaction R02103 or R02107. No gene is listed for this step.

## Reaction sequence 6 (genes listed for only part of it)
1) GMP => Guanosine. GMP + H2O <=> Guanosine + Orthophosphate (R01227, EC 3.1.3.5). Catalysed by 5'/3'-nucleotidase: surE.
2) Guanosine <=> Guanine. Guanosine + Orthophosphate <=> Guanine + alpha-D-Ribose 1-phosphate (R02147, EC 2.4.2.1). Catalysed by purine-nucleoside/S-methyl-5'-thioadenosine phosphorylase / adenosine deaminase: yfiH.
3) Guanine => Xanthine. Reaction R01676. No gene is listed for this step.
4) Xanthine => Urate. Reaction R02103 or R02107. No gene is listed for this step.

## Further reactions
- D-Ribose 5-phosphate => 5-Phospho-alpha-D-ribose 1-diphosphate. ATP + D-Ribose 5-phosphate <=> AMP + 5-Phospho-alpha-D-ribose 1-diphosphate (R01049, EC 2.7.6.1). Catalysed by ribose-phosphate pyrophosphokinase: prs (HCR_08380).
- 1-(5'-Phosphoribosyl)-5-amino-4-imidazolecarboxamide <=> 5-Amino-4-imidazolecarboxyamide. 1-(5'-Phosphoribosyl)-5-amino-4-imidazolecarboxamide + Diphosphate <=> 5-Amino-4-imidazolecarboxyamide + 5-Phospho-alpha-D-ribose 1-diphosphate (R04378, EC 2.4.2.7). Catalysed by adenine phosphoribosyltransferase: apt (HCR_22660).
- dAMP <=> dADP. ATP + dAMP <=> ADP + dADP (R01547, EC 2.7.4.3). Catalysed by adenylate kinase: adk.
- dAMP <=> Deoxyadenosine. dAMP + H2O <=> Deoxyadenosine + Orthophosphate (R02088, EC 3.1.3.5). Catalysed by 5'/3'-nucleotidase: surE.
- AMP <=> Adenine. AMP + Diphosphate <=> Adenine + 5-Phospho-alpha-D-ribose 1-diphosphate (R00190, EC 2.4.2.7). Catalysed by adenine phosphoribosyltransferase: apt.
- Adenosine <=> Adenine. Adenosine + Orthophosphate <=> Adenine + alpha-D-Ribose 1-phosphate (R01561, EC 2.4.2.1). Catalysed by purine-nucleoside/S-methyl-5'-thioadenosine phosphorylase / adenosine deaminase: yfiH.
- Xanthine => Xanthosine 5'-phosphate. Xanthosine 5'-phosphate + Diphosphate <=> Xanthine + 5-Phospho-alpha-D-ribose 1-diphosphate (R02142, EC 2.4.2.22). Catalysed by xanthine phosphoribosyltransferase: HCR_21460.
- Xanthosine 5'-phosphate => Xanthosine. Xanthosine 5'-phosphate + H2O <=> Xanthosine + Orthophosphate (R02719, EC 3.1.3.5). Catalysed by 5'/3'-nucleotidase: surE.
- ADP => P1,P4-Bis(5'-adenosyl)tetraphosphate. ADP + ATP <=> Orthophosphate + P1,P4-Bis(5'-adenosyl)tetraphosphate (R00126, EC 2.7.7.53). Catalysed by ATP adenylyltransferase: HCR_01900.
- ATP => dATP. dATP + Thioredoxin disulfide + H2O <=> ATP + Thioredoxin (R02014, EC 1.17.4.2). Catalysed by ribonucleoside-triphosphate reductase (thioredoxin): rtpR (HCR_01740).
- ATP => dATP. ATP + Formate <=> dATP + CO2 + H2O (R11634, EC 1.1.98.6). Catalysed by ribonucleoside-triphosphate reductase (formate): nrdD (HCR_19700).
- Guanine => GMP. GMP + Diphosphate <=> Guanine + 5-Phospho-alpha-D-ribose 1-diphosphate (R01229, EC 2.4.2.22). Catalysed by xanthine phosphoribosyltransferase: HCR_21460.
- dGTP => dGMP. dGTP + H2O <=> dGMP + Diphosphate (R01855, EC 3.6.1.-). Catalysed by XTP/dITP diphosphohydrolase: HCR_11380, HCR_12550.
- dGMP <=> Deoxyguanosine. dGMP + H2O <=> Deoxyguanosine + Orthophosphate (R01968, EC 3.1.3.5). Catalysed by 5'/3'-nucleotidase: surE.
- dGMP <=> dGDP. ATP + dGMP <=> ADP + dGDP (R02090, EC 2.7.4.8). Catalysed by guanylate kinase: gmk.
- N6-Succino-2-amino-2'-deoxyadenylate => dZMP. N6-Succino-2-amino-2'-deoxyadenylate <=> dZMP + Fumarate (R12851, EC 4.3.2.2). Catalysed by adenylosuccinate lyase: purB.
- dZMP => dZDP. dZMP + ATP <=> dZDP + ADP (R12852, EC 2.7.4.8). Catalysed by guanylate kinase: gmk.
- dZDP => dZTP. dZDP + ATP <=> dZTP + ADP (R12853, EC 2.7.4.6). Catalysed by nucleoside-diphosphate kinase: ndk.
- dGTP => Deoxyguanosine. dGTP + H2O <=> Deoxyguanosine + Triphosphate (R01856, EC 3.1.5.1). Catalysed by dGTPase: dgt (HCR_08270), HCR_13970.
- GTP => Guanosine 3'-diphosphate 5'-triphosphate. ATP + GTP <=> AMP + Guanosine 3'-diphosphate 5'-triphosphate (R00429, EC 2.7.6.5). Catalysed by GTP diphosphokinase / guanosine-3',5'-bis(diphosphate) 3'-diphosphatase: spoT (HCR_22100).
- Guanosine 3'-diphosphate 5'-triphosphate <=> Guanosine 3',5'-bis(diphosphate). Guanosine 3'-diphosphate 5'-triphosphate + H2O <=> Guanosine 3',5'-bis(diphosphate) + Orthophosphate (R03409, EC 3.6.1.11, 3.6.1.40). Catalysed by exopolyphosphatase / guanosine-5'-triphosphate,3'-diphosphate pyrophosphatase: gppA-1 (HCR_05120), HCR_08730.
- Guanosine 3',5'-bis(diphosphate) <=> GDP. Guanosine 3',5'-bis(diphosphate) + H2O <=> GDP + Diphosphate (R00336, EC 3.1.7.2). Catalysed by GTP diphosphokinase / guanosine-3',5'-bis(diphosphate) 3'-diphosphatase: spoT.
- GTP => dGTP. dGTP + Thioredoxin disulfide + H2O <=> GTP + Thioredoxin (R02020, EC 1.17.4.2). Catalysed by ribonucleoside-triphosphate reductase (thioredoxin): rtpR.
- GTP => dGTP. GTP + Formate <=> dGTP + CO2 + H2O (R11633, EC 1.1.98.6). Catalysed by ribonucleoside-triphosphate reductase (formate): nrdD.
- IDP <=> ITP. ATP + IDP <=> ADP + ITP (R00722, EC 2.7.4.6). Catalysed by nucleoside-diphosphate kinase: ndk.
- ITP => IMP. ITP + H2O <=> IMP + Diphosphate (R00720, EC 3.6.1.66). Catalysed by XTP/dITP diphosphohydrolase: HCR_11380, HCR_12550.
- alpha-D-Ribose 1-phosphate <=> D-Ribose 5-phosphate (R01057, EC 5.4.2.2). Catalysed by phosphoglucomutase: celB (HCR_00430); phosphomannomutase / phosphoglucomutase: algC (HCR_01060).
- XTP => Xanthosine 5'-phosphate. XTP + H2O <=> Xanthosine 5'-phosphate + Diphosphate (R02720, EC 3.6.1.66). Catalysed by XTP/dITP diphosphohydrolase: HCR_11380, HCR_12550.
- dIDP <=> dITP. ATP + dIDP <=> ADP + dITP (R03530, EC 2.7.4.6). Catalysed by nucleoside-diphosphate kinase: ndk.
- dITP => 2'-Deoxyinosine 5'-phosphate. dITP + H2O <=> 2'-Deoxyinosine 5'-phosphate + Diphosphate (R03531, EC 3.6.1.66). Catalysed by XTP/dITP diphosphohydrolase: HCR_11380, HCR_12550.
- 2',3'-Cyclic AMP => 3'-AMP. 2',3'-Cyclic AMP + H2O <=> 3'-AMP (R03537, EC 3.1.4.16). Catalysed by 2',3'-cyclic-nucleotide 2'-phosphodiesterase: HCR_17040.
- 3'-AMP => Adenosine. 3'-AMP + H2O <=> Adenosine + Orthophosphate (R01562, EC 3.1.3.6). Catalysed by 5'/3'-nucleotidase: surE.
- 2',3'-Cyclic GMP => Guanosine 3'-phosphate. 2',3'-Cyclic GMP + H2O <=> Guanosine 3'-phosphate (R05135, EC 3.1.4.16). Catalysed by 2',3'-cyclic-nucleotide 2'-phosphodiesterase: HCR_17040.
- Guanosine 3'-phosphate => Guanosine. Guanosine 3'-phosphate + H2O <=> Guanosine + Orthophosphate (R02148, EC 3.1.3.6). Catalysed by 5'/3'-nucleotidase: surE.
- Sulfate => Adenylyl sulfate. ATP + Sulfate <=> Diphosphate + Adenylyl sulfate (R00529, EC 2.7.7.4). Catalysed by sulfate adenylyltransferase subunit 1: cysN (HCR_18630); sulfate adenylyltransferase subunit 2: cysD_2 (HCR_18640); sulfate adenylyltransferase: HCR_21370.
- Adenylyl sulfate => 3'-Phosphoadenylyl sulfate. ATP + Adenylyl sulfate <=> ADP + 3'-Phosphoadenylyl sulfate (R00509, EC 2.7.1.25). Catalysed by adenylylsulfate kinase: cysC (HCR_18610), HCR_18620.
- Adenylyl sulfate => P1,P4-Bis(5'-adenosyl)tetraphosphate. Adenylyl sulfate + ATP <=> Sulfate + P1,P4-Bis(5'-adenosyl)tetraphosphate (R01618, EC 2.7.7.53). Catalysed by ATP adenylyltransferase: HCR_01900.

The pathway described above: Purine metabolism - Hydrogenimonas cancrithermarum
KEGG pathway hcj00230
Class: Metabolism > Nucleotide metabolism

## Modules complete in this genome
- Adenine ribonucleotide biosynthesis, IMP => ADP,ATP (M00049)
- Guanine ribonucleotide biosynthesis, IMP => GDP,GTP (M00050)
- Deoxyribonucleotide biosynthesis, ADP/GDP/CDP/UDP => dATP/dGTP/dCTP/dUTP (M00053)
- PRPP biosynthesis, ribose-5P => PRPP (M00005)
